Organism: Loigolactobacillus bifermentans DSM 20003. Proteins placed by automatic annotation (unreviewed entries).

Member: tRNA-guanosine(34) preQ1 transglycosylase (EC 2.4.2.29). Genes: tgt (FC07_GL001091, A0A0R1HAY0)
  7-aminomethyl-7-carbaguanine + guanosine(34) in tRNA = 7-aminomethyl-7-carbaguanosine(34) in tRNA + guanine [RHEA:24104]
Member: S-adenosylmethionine:tRNA ribosyltransferase-isomerase (EC 2.4.99.17). Genes: queA (FC07_GL001090, A0A0R1H0Y8)
  7-aminomethyl-7-carbaguanosine(34) in tRNA + S-adenosyl-L-methionine = epoxyqueuosine(34) in tRNA + adenine + L-methionine + 2 H(+) [RHEA:32155]
Member: epoxyqueuosine reductase (EC 1.17.99.6). Genes: queH (FC07_GL001354, A0A0R1H2F3)
  epoxyqueuosine(34) in tRNA + AH2 = queuosine(34) in tRNA + A + H2O [RHEA:32159]

Pathway: tRNA-queuosine biosynthesis (trna modification) in Loigolactobacillus bifermentans DSM 20003.
